# Sulfur relay system - Parathermosynechococcus lividus
KEGG pathway slw04122
Organism: Parathermosynechococcus lividus (Prokaryotes > Bacteria > Cyanobacteriota > Parathermosynechococcus)
The steps and any description are KEGG's general ones. This genome's genes are matched to them by orthology.
Class: Genetic Information Processing > Folding, sorting and degradation

Ubiquitin and ubiquitin-like proteins (Ubls) are signalling messengers that control many cellular functions, such as cell proliferation, apoptosis, and DNA repair. It is suggested that Ub-protein modification evolved from prokaryotic sulfurtransfer systems. Molybdenum cofactor (Moco) and thiamin are sulfur-containing cofactors whose biosynthesis includes a key sulfur transfer step that uses unique sulfur carrier proteins, MoaD and ThiS. Ubiquitin, MoaD, and ThiS are all structurally related proteins whose C-termini are activated through adenylation by homologous E1-like enzymes. s2T biosynthesis may share similar chemistry with Moco and thiamin synthesis. In Saccharomyces cerevisiae, Urm1 and Uba4 function as part of a ubl protein conjugation system, though they have sequence homology to bacterial sulfur-transfer enzymes and the ability to function in sulfur transfer.

[Interactions and regulation (reference wiring, genes placed by orthology)]
- BRW62_08935 [iscS]/BRW62_07740 [iscS] activates BRW62_03970 [TST].
- BRW62_01645 [moaD]/BRW62_12300 [moaD] binds BRW62_00495 [moeZR].
- BRW62_01645 [moaD]/BRW62_12300 [moaD] activates BRW62_01650 [MOCS2B].
- BRW62_08935 [iscS]/BRW62_07740 [iscS] activates BRW62_00495 [moeZR].

[Genes]
- BRW62_08935: IscS subfamily cysteine desulfurase [K04487; EC 2.8.1.7]
- BRW62_07740: cysteine desulfurase [K04487; EC 2.8.1.7]
- BRW62_03970: sulfurtransferase [K01011; EC 2.8.1.1, 2.8.1.2]
- BRW62_08695: tRNA 2-thiouridine(34) synthase MnmA [K00566; EC 2.8.1.13]
- BRW62_01650: hypothetical protein [K03635; EC 2.8.1.12]
- BRW62_07690: cyclic pyranopterin phosphate synthase MoaA [K03639; EC 4.1.99.22]
- BRW62_01645: molybdopterin synthase sulfur carrier subunit [K03636]
- BRW62_12300: molybdopterin synthase sulfur carrier subunit [K03636]
- BRW62_00495: molybdenum cofactor biosynthesis protein MoeB [K21147; EC 2.7.7.80, 2.7.7.-, 2.8.1.11, 2.8.1.-]
- BRW62_01640: molybdenum cofactor biosynthesis protein C [K03637; EC 4.6.1.17]
- BRW62_07455: thiamine biosynthesis protein ThiS [K03154]

[Compounds on the reference map, across all species]
S-Adenosyl-L-methionine; L-Alanine; GTP; L-Cysteine; Thiamine; tRNA uridine; O-Acetyl-L-serine; Molybdopterin; tRNA containing 2-thiouridine; Molybdoenzyme molybdenum cofactor; Precursor Z

[Related pathways]
- Cysteine and methionine metabolism; Thiamine metabolism; Folate biosynthesis
